Pathway: DNA replication - Peribacillus psychrosaccharolyticus
KEGG pathway ppsr03030
Organism: Peribacillus psychrosaccharolyticus (Prokaryotes > Bacteria > Bacilli > Peribacillus)
Derived from the reference map by orthology, which does not show that the pathway is active here.
Class: Genetic Information Processing > Replication and repair

[Genes]
- I6J18_10980: DNA polymerase III subunit epsilon [K02342; EC 2.7.7.7]
- dnaE (I6J18_18520): DNA polymerase III subunit alpha [K02337; EC 2.7.7.7]
- I6J18_06420: PolC-type DNA polymerase III [K03763; EC 2.7.7.7]
- dnaX (I6J18_14355): DNA polymerase III subunit gamma/tau [K02343; EC 2.7.7.7]
- holB (I6J18_14285): DNA polymerase III subunit delta' [K02341; EC 2.7.7.7]
- holA (I6J18_20270): DNA polymerase III subunit delta [K02340; EC 2.7.7.7]
- dnaN (I6J18_14465): DNA polymerase III subunit beta [K02338; EC 2.7.7.7]
- dnaN (I6J18_17375): DNA polymerase III subunit beta [K02338; EC 2.7.7.7]
- dnaB (I6J18_14580): replicative DNA helicase [K02314; EC 5.6.2.3]
- I6J18_20450: DNA primase [K02316; EC 2.7.7.101]
- ssb (I6J18_14555): single-stranded DNA-binding protein [K03111]
- ssb (I6J18_15775): single-stranded DNA-binding protein [K03111]
- I6J18_22030: reverse transcriptase-like protein [K03469; EC 3.1.26.4]
- I6J18_22035: reverse transcriptase-like protein [K03469; EC 3.1.26.4]
- I6J18_06790: ribonuclease HII [K03470; EC 3.1.26.4]
- I6J18_18760: ribonuclease HIII [K03471; EC 3.1.26.4]
- polA (I6J18_18620): DNA polymerase I [K02335; EC 2.7.7.7]
- ligA (I6J18_12230): NAD-dependent DNA ligase LigA [K01972; EC 6.5.1.2]
